Inositol phosphate metabolism in Brachyspira aalborgi PC4580III
Subsystem of AGORA2 Brachyspira aalborgi PC4580III, a genome-scale metabolic model of Brachyspira aalborgi PC4580III, version 2.01. It holds 8 reactions and 5 genes.

reaction | equation | compartment | EC | gene rule | PMID
2INSD: 2-Inosose dehydratase | 2-Inosose => D-2,3-Diketo 4-deoxy-epi-inositol + H2O | cytosol | 4.2.1.44 | Brachyspira_aalborgi_PC4580III__.RAST.CDS.1205 | -
DKDID: D-2,3-Diketo 4-deoxy-epi-inositol dehydratase | D-2,3-Diketo 4-deoxy-epi-inositol + H2O => 2-deoxy-5-keto-D-gluconic acid + H+ | cytosol | 3.7.1 | Brachyspira_aalborgi_PC4580III__.RAST.CDS.1204 | -
5DGCLURI: 5-deoxy-glucuronate isomerase (EC 5.3.1.-) | 5-Deoxy glucuronic acid <=> 2-deoxy-5-keto-D-gluconic acid | cytosol | 5.3.1.30 | Brachyspira_aalborgi_PC4580III__.RAST.CDS.1203 | -
D5KGK: 2-Deoxy-5-Keto-D-gluconate kinase | ATP + 2-deoxy-5-keto-D-gluconic acid => ADP + 6-phosphonato-5-dehydro-2-deoxy-D-gluconate(3-) + H+ | cytosol | 2.7.1.92 | Brachyspira_aalborgi_PC4580III__.RAST.CDS.1203 and Brachyspira_aalborgi_PC4580III__.RAST.CDS.1193 | -
DKDID2: D-2,3-Dikety 4-deoxy-epi-inisitol dehydratase | D-2,3-Diketo 4-deoxy-epi-inositol + H2O => 5-Deoxy glucuronic acid + H+ | cytosol | 3.7.1.22 | Brachyspira_aalborgi_PC4580III__.RAST.CDS.1204 | -
MI1PP: Myo-Inositol 1-Phosphatase | H2O + 1D-myo-inositol 1-phosphate(2-) => myo-inositol + phosphate | cytosol | 3.1.3.25 | Brachyspira_aalborgi_PC4580III__.RAST.CDS.373 | -
MI3PP: Myo-Inositol 3-Phosphatase | H2O + 1D-myo-inositol 3-phosphate(2-) => myo-inositol + phosphate | cytosol | 3.1.3.25 | Brachyspira_aalborgi_PC4580III__.RAST.CDS.373 | -
MI4PP: Myo-Inositol 4-Phosphatase | H2O + 1D-myo-inositol 4-phosphate(2-) => myo-inositol + phosphate | cytosol | 3.1.3.25 | Brachyspira_aalborgi_PC4580III__.RAST.CDS.373 | -

Genes: Brachyspira_aalborgi_PC4580III__.RAST.CDS.1205, Brachyspira_aalborgi_PC4580III__.RAST.CDS.1203, Brachyspira_aalborgi_PC4580III__.RAST.CDS.1193, Brachyspira_aalborgi_PC4580III__.RAST.CDS.1204, Brachyspira_aalborgi_PC4580III__.RAST.CDS.373